Organism: Cajanus cajan
Source: PlantRegMap
Method: promoter scan with the factor's binding motif, no further support

Genes with the motif in their promoter (246):
C.cajan_00192, C.cajan_00311, C.cajan_00349, C.cajan_00881, C.cajan_01095, C.cajan_01192, C.cajan_01292, C.cajan_01399, C.cajan_01621, C.cajan_01636, C.cajan_01703, C.cajan_02047, C.cajan_02166, C.cajan_02312, C.cajan_02814, C.cajan_03135, C.cajan_03499, C.cajan_03689, C.cajan_04144, C.cajan_04240, C.cajan_04252, C.cajan_04388, C.cajan_04468, C.cajan_05848, C.cajan_05851,
C.cajan_06091, C.cajan_06248, C.cajan_06253, C.cajan_06709, C.cajan_07051, C.cajan_07072, C.cajan_07135, C.cajan_07201, C.cajan_07610, C.cajan_07852, C.cajan_07987, C.cajan_08159, C.cajan_08396, C.cajan_08847, C.cajan_09056, C.cajan_09093, C.cajan_09572, C.cajan_09620, C.cajan_09621, C.cajan_09678, C.cajan_09868, C.cajan_09974, C.cajan_10202, C.cajan_10869, C.cajan_11153,
C.cajan_11538, C.cajan_11663, C.cajan_11943, C.cajan_12161, C.cajan_12278, C.cajan_12425, C.cajan_12432, C.cajan_12710, C.cajan_13085, C.cajan_13106, C.cajan_13129, C.cajan_13195, C.cajan_13386, C.cajan_13416, C.cajan_13554, C.cajan_13597, C.cajan_13786, C.cajan_13842, C.cajan_13852, C.cajan_13863, C.cajan_13939, C.cajan_13948, C.cajan_14135, C.cajan_14469, C.cajan_14514,
C.cajan_14537, C.cajan_14624, C.cajan_14652, C.cajan_14703, C.cajan_15145, C.cajan_15444, C.cajan_15468, C.cajan_15648, C.cajan_15691, C.cajan_15834, C.cajan_15871, C.cajan_16038, C.cajan_16067, C.cajan_16332, C.cajan_16334, C.cajan_16485, C.cajan_16625, C.cajan_17119, C.cajan_17179, C.cajan_17296, C.cajan_17507, C.cajan_17866, C.cajan_18016, C.cajan_18083, C.cajan_18190,
C.cajan_18350, C.cajan_18698, C.cajan_18945, C.cajan_19503, C.cajan_19914, C.cajan_20487, C.cajan_20677, C.cajan_21092, C.cajan_21535, C.cajan_21708, C.cajan_21771, C.cajan_21829, C.cajan_22143, C.cajan_22502, C.cajan_23046, C.cajan_23158, C.cajan_23352, C.cajan_23375, C.cajan_23525, C.cajan_23568, C.cajan_23584, C.cajan_23645, C.cajan_23707, C.cajan_23820, C.cajan_23911,
C.cajan_24548, C.cajan_24555, C.cajan_24697, C.cajan_24704, C.cajan_24732, C.cajan_24835, C.cajan_24949, C.cajan_25008, C.cajan_25134, C.cajan_25211, C.cajan_25285, C.cajan_25314, C.cajan_25644, C.cajan_25647, C.cajan_25650, C.cajan_25652, C.cajan_25796, C.cajan_25827, C.cajan_25846, C.cajan_25854, C.cajan_26050, C.cajan_26220, C.cajan_26226, C.cajan_26551, C.cajan_26851,
C.cajan_26953, C.cajan_27355, C.cajan_27592, C.cajan_28571, C.cajan_28596, C.cajan_28624, C.cajan_28819, C.cajan_28932, C.cajan_29064, C.cajan_29444, C.cajan_29552, C.cajan_29554, C.cajan_29709, C.cajan_30532, C.cajan_30746, C.cajan_30820, C.cajan_30916, C.cajan_30963, C.cajan_31194, C.cajan_31725, C.cajan_31910, C.cajan_32069, C.cajan_32357, C.cajan_32735, C.cajan_32799,
C.cajan_33282, C.cajan_33404, C.cajan_33405, C.cajan_33612, C.cajan_33931, C.cajan_34035, C.cajan_34592, C.cajan_34737, C.cajan_34747, C.cajan_34748, C.cajan_34753, C.cajan_34794, C.cajan_34837, C.cajan_34941, C.cajan_34949, C.cajan_34977, C.cajan_35218, C.cajan_35416, C.cajan_35921, C.cajan_36074, C.cajan_36148, C.cajan_36265, C.cajan_37084, C.cajan_37111, C.cajan_37113,
C.cajan_37469, C.cajan_37510, C.cajan_37671, C.cajan_37793, C.cajan_37914, C.cajan_37970, C.cajan_38012, C.cajan_39121, C.cajan_39475, C.cajan_39520, C.cajan_39695, C.cajan_39787, C.cajan_39922, C.cajan_40136, C.cajan_40250, C.cajan_40811, C.cajan_41117, C.cajan_41255, C.cajan_41257, C.cajan_41382, C.cajan_41827, C.cajan_42013, C.cajan_42030, C.cajan_42310, C.cajan_42477,
C.cajan_42552, C.cajan_42834, C.cajan_42911, C.cajan_43538, C.cajan_43563, C.cajan_43821, C.cajan_44198, C.cajan_44231, C.cajan_44601, C.cajan_45964, C.cajan_46047, C.cajan_46219, C.cajan_46394, C.cajan_46535, C.cajan_46631, C.cajan_47262, C.cajan_47351, C.cajan_47882, C.cajan_47900, C.cajan_48004, C.cajan_48165

Regulon: C.cajan_24759 targets
